Organism: Heterorhabditis bacteriophora. Proteins placed by automatic annotation (unreviewed entries).

Other members. Genes: A0A1I7WFU5, A0A1I7WPW9, A0A1I7WR90, A0A1I7WSM5, A0A1I7WSN2, A0A1I7WSW7, A0A1I7WV40, A0A1I7WZZ3, A0A1I7X2E1, A0A1I7X2K5, A0A1I7X2Q8, A0A1I7X5R6, A0A1I7X646, A0A1I7XBW2, A0A1I7XD77, A0A1I7XFG1, A0A1I7XGU6, A0A1I7XI11, A0A1I7XNB7, A0A1I7XNR8, A0A1I7XQR5

Pathway: protein ubiquitination (protein modification) in Heterorhabditis bacteriophora.
